# Glyoxylate and dicarboxylate metabolism - Cellulomonas gilvus
KEGG pathway cga00630
Organism: Cellulomonas gilvus (Prokaryotes > Bacteria > Actinomycetota > Cellulomonas)
The steps and any description are KEGG's general ones. This genome's genes are matched to them by orthology.
Class: Metabolism > Carbohydrate metabolism

Glyoxylate cycle (module M00012, complete in this genome)
1. Acetyl-CoA + Oxaloacetate <=> Citrate. Citrate + CoA <=> Acetyl-CoA + H2O + Oxaloacetate (R00351, EC 2.3.3.1). Catalysed by citrate synthase: Celgi_0719.
2. Citrate <=> cis-Aconitate. Citrate <=> cis-Aconitate + H2O (R01325, EC 4.2.1.3). Catalysed by aconitate hydratase: Celgi_1469.
3. cis-Aconitate <=> Isocitrate. Isocitrate <=> cis-Aconitate + H2O (R01900, EC 4.2.1.3). Catalysed by aconitate hydratase: Celgi_1469.
4. Isocitrate => Glyoxylate. Isocitrate <=> Succinate + Glyoxylate (R00479, EC 4.1.3.1). Catalysed by isocitrate/methylisocitrate lyase: Celgi_0624.
5. Acetyl-CoA + Glyoxylate <=> (S)-Malate. (S)-Malate + CoA <=> Acetyl-CoA + H2O + Glyoxylate (R00472, EC 2.3.3.9). Catalysed by malate synthase: Celgi_0623.
6. (S)-Malate <=> Oxaloacetate. (S)-Malate + NAD+ <=> Oxaloacetate + NADH + H+ (R00342, EC 1.1.1.37). Catalysed by malate dehydrogenase: Celgi_0934, Celgi_1856.

Further reactions
- Acetyl-CoA => Acetoacetyl-CoA. 2 Acetyl-CoA <=> CoA + Acetoacetyl-CoA (R00238, EC 2.3.1.9). Catalysed by acetyl-CoA C-acetyltransferase: Celgi_2731.
- Propanoyl-CoA => (S)-Methylmalonyl-CoA. ATP + Propanoyl-CoA + HCO3- <=> ADP + Orthophosphate + (S)-Methylmalonyl-CoA (R01859, EC 6.4.1.3). Catalysed by acetyl-CoA/propionyl-CoA/long-chain acyl-CoA carboxylase, biotin carboxylase, biotin carboxyl carrier protein: Celgi_2501; propionyl-CoA/long-chain acyl-CoA carboxylase carboxyl transferase subunit: Celgi_2495.
- 2-Phosphoglycolate => Glycolate. 2-Phosphoglycolate + H2O <=> Glycolate + Orthophosphate (R01334, EC 3.1.3.18). Catalysed by phosphoglycolate phosphatase: Celgi_2131, Celgi_2133.
- Hydrogen peroxide => Oxygen. 2 Hydrogen peroxide <=> Oxygen + 2 H2O (R00009, EC 1.11.1.6). Catalysed by catalase: Celgi_1968.
- Glycine => L-Serine. 5,10-Methylenetetrahydrofolate + Glycine + H2O <=> Tetrahydrofolate + L-Serine (R00945, EC 2.1.2.1). Catalysed by glycine hydroxymethyltransferase: Celgi_0949.
- Glycine => Ammonia. Glycine + Tetrahydrofolate + NAD+ <=> 5,10-Methylenetetrahydrofolate + Ammonia + CO2 + NADH + H+ (R01221, EC 1.4.1.27). Catalysed by glycine cleavage system P protein (glycine dehydrogenase): Celgi_0088; dihydrolipoyl dehydrogenase: Celgi_1398; glycine cleavage system T protein (aminomethyltransferase): Celgi_0089; glycine cleavage system H protein: Celgi_0090.
- 2-Oxoglutarate + Glyoxylate => 2-Hydroxy-3-oxoadipate. 2-Hydroxy-3-oxoadipate + CO2 <=> 2-Oxoglutarate + Glyoxylate (R00474, EC 2.2.1.5). Catalysed by multifunctional 2-oxoglutarate metabolism enzyme: Celgi_2334.
- L-Glutamate => L-Glutamine. ATP + L-Glutamate + Ammonia <=> ADP + Orthophosphate + L-Glutamine (R00253, EC 6.3.1.2). Catalysed by glutamine synthetase: Celgi_1383, Celgi_1388.
- D-Glycerate => 2-Phospho-D-glycerate. D-Glycerate + ATP <=> 2-Phospho-D-glycerate + ADP (R08572, EC 2.7.1.165). Catalysed by glycerate 2-kinase: Celgi_1414.
- Acetate => Acetyl-CoA. ATP + Acetate + CoA <=> AMP + Diphosphate + Acetyl-CoA (R00235, EC 6.2.1.1). Catalysed by acetyl-CoA synthetase: Celgi_2636.
- N-Formylderivatives => Formate. 10-Formyltetrahydrofolate + H2O <=> Formate + Tetrahydrofolate (R00944, EC 3.5.1.10). Catalysed by formyltetrahydrofolate deformylase: Celgi_0941.

Compounds on the reference map, across all species
Oxygen; CO2; Ammonia; Pyruvate; Acetyl-CoA; L-Glutamate; 2-Oxoglutarate; Hydrogen peroxide; Acetate; Oxaloacetate; Glycine; Succinate; Glyoxylate; Formate; L-Glutamine; L-Serine; Succinyl-CoA; Propanoyl-CoA; Glycerone phosphate; Butanoyl-CoA; (S)-Malate; Citrate; Glycolate; Hydroxypyruvate; 3-Phospho-D-glycerate; Oxalate; D-Glycerate; Glycolaldehyde; Isocitrate; Oxalyl-CoA; Acetoacetyl-CoA; cis-Aconitate; meso-Tartaric acid; 2-Phospho-D-glycerate; (S)-Methylmalonyl-CoA; Formyl-CoA; Crotonoyl-CoA; Pentanoyl-CoA; (R,R)-Tartaric acid; Dihydroxyfumarate; 2-Phosphoglycolate; 4-Hydroxy-2-oxoglutarate; 2-Hydroxy-3-oxopropanoate; D-Ribulose 1,5-bisphosphate; (R)-Methylmalonyl-CoA; Ethylene glycol; Mesaconate; 3-Ethylmalate; 3-Oxalomalate; 3-Propylmalate; Formyl phosphate; 2-Hydroxy-3-oxoadipate; 2-Hydroxy-3-oxosuccinate; trans-2,3-Epoxysuccinate; (R)-3-Hydroxybutanoyl-CoA; L-threo-3-Methylaspartate; L-Malyl-CoA; L-erythro-3-Methylmalyl-CoA; 2-Methylfumaryl-CoA; N-Formylderivatives; (2S)-Ethylmalonyl-CoA; (2S)-Methylsuccinyl-CoA; (2R)-Ethylmalonyl-CoA; D-Ribulose 1-phosphate

Modules complete in this genome
- Glyoxylate cycle (M00012)
- Glycine cleavage system (M00621)

Related pathways
- Glycolysis / Gluconeogenesis; Citrate cycle (TCA cycle); Pentose phosphate pathway; Ascorbate and aldarate metabolism; Fatty acid degradation; Purine metabolism; Alanine, aspartate and glutamate metabolism; Glycine, serine and threonine metabolism; Pyruvate metabolism; Carbon fixation by Calvin cycle; Vitamin B6 metabolism; Nitrogen metabolism
